Lipoprotein biosynthesis (diacylglyceryl transfer) in Halothiobacillus neapolitanus c2

Class: Protein modification. Proteins placed by automatic annotation (unreviewed entries).

Member: phosphatidylglycerol--prolipoprotein diacylglyceryl transferase (EC 2.5.1.145). Genes: lgt (Hneap_0902, D0KZ72)
  L-cysteinyl-[prolipoprotein] + a 1,2-diacyl-sn-glycero-3-phospho-(1'-sn-glycerol) = an S-1,2-diacyl-sn-glyceryl-L-cysteinyl-[prolipoprotein] + sn-glycerol 1-phosphate + H(+) [RHEA:56712]
